# Pantothenate and CoA biosynthesis - Neodiprion lecontei (redheaded pine sawfly)
KEGG pathway nlo00770
Organism: Neodiprion lecontei (redheaded pine sawfly) (Eukaryotes > Animals > Insects > Hymenoptera)
The steps and any description are KEGG's general ones. This genome's genes are matched to them by orthology.
Class: Metabolism > Metabolism of cofactors and vitamins

[Coenzyme A biosynthesis, pantothenate => CoA (module M00120, complete in this genome)]
Step 1: Pantothenate => D-4'-Phosphopantothenate. ATP + Pantothenate <=> ADP + D-4'-Phosphopantothenate (R03018, EC 2.7.1.33). Catalysed by type II pantothenate kinase: fbl (107220023).
Step 2: D-4'-Phosphopantothenate => (R)-4'-Phosphopantothenoyl-L-cysteine. ATP + D-4'-Phosphopantothenate + L-Cysteine <=> AMP + Diphosphate + (R)-4'-Phosphopantothenoyl-L-cysteine (R04230, EC 6.3.2.51). Catalysed by phosphopantothenate---cysteine ligase (ATP): 107221461, 107226293.
Step 3: (R)-4'-Phosphopantothenoyl-L-cysteine => Pantetheine 4'-phosphate. (R)-4'-Phosphopantothenoyl-L-cysteine <=> Pantetheine 4'-phosphate + CO2 (R03269, EC 4.1.1.36). Catalysed by phosphopantothenoylcysteine decarboxylase: Ppcdc (107220152).
Step 4: Pantetheine 4'-phosphate <=> Dephospho-CoA. ATP + Pantetheine 4'-phosphate <=> Diphosphate + Dephospho-CoA (R03035, EC 2.7.7.3). Catalysed by phosphopantetheine adenylyltransferase / dephospho-CoA kinase: Ppat-Dpck (107228035).
Step 5: Dephospho-CoA => CoA. ATP + Dephospho-CoA <=> ADP + CoA (R00130, EC 2.7.1.24). Catalysed by phosphopantetheine adenylyltransferase / dephospho-CoA kinase: Ppat-Dpck.

[Pyrimidine degradation, uracil => beta-alanine, thymine => 3-aminoisobutanoate (module M00046, complete in this genome)]
Step 1: Uracil <=> 5,6-Dihydrouracil. 5,6-Dihydrouracil + NADP+ <=> Uracil + NADPH + H+ (R00978, EC 1.3.1.2). Catalysed by dihydropyrimidine dehydrogenase (NADP+): su(r) (107221482).
Step 2: 5,6-Dihydrouracil => 3-Ureidopropionate. 5,6-Dihydrouracil + H2O <=> 3-Ureidopropionate (R02269, EC 3.5.2.2). Catalysed by dihydropyrimidinase: CRMP (107217278).
Step 3: 3-Ureidopropionate => beta-Alanine. 3-Ureidopropionate + H2O <=> beta-Alanine + CO2 + Ammonia (R00905, EC 3.5.1.6). Catalysed by beta-ureidopropionase: pyd3 (107218782).
Step 4: New starting compound: Thymine => (R)-5,6-Dihydrothymine. (R)-5,6-Dihydrothymine + NADP+ <=> Thymine + NADPH + H+ (R01415, EC 1.3.1.2). Catalysed by dihydropyrimidine dehydrogenase (NADP+): su(r).
Step 5: (R)-5,6-Dihydrothymine => (R)-3-Ureidoisobutyrate. (R)-5,6-Dihydrothymine + H2O <=> (R)-3-Ureidoisobutyrate (R03055, EC 3.5.2.2). Catalysed by dihydropyrimidinase: CRMP.
Step 6: (R)-3-Ureidoisobutyrate => (R)-3-Amino-2-methylpropanoate. (R)-3-Ureidoisobutyrate + H2O <=> (R)-3-Amino-2-methylpropanoate + CO2 + Ammonia (R04666, EC 3.5.1.6). Catalysed by beta-ureidopropionase: pyd3.

[Further reactions]
  L-Valine <=> 3-Methyl-2-oxobutanoic acid. L-Valine + 2-Oxoglutarate <=> 3-Methyl-2-oxobutanoic acid + L-Glutamate (R01214, EC 2.6.1.42). Catalysed by branched-chain amino acid aminotransferase: Bcat (107227271).
  L-Aspartate => beta-Alanine. L-Aspartate <=> beta-Alanine + CO2 (R00489, EC 4.1.1.11). Catalysed by sulfinoalanine decarboxylase / aspartate 1-decarboxylase: 107222954, black (107227436), 107227711.
  3-Aminopropanal => beta-Alanine. 3-Aminopropanal + NAD+ + H2O <=> beta-Alanine + NADH + H+ (R00904, EC 1.2.1.3). Catalysed by aldehyde dehydrogenase (NAD+): 107227379, Aldh (107227579).
  Pantetheine => Pantetheine 4'-phosphate. ATP + Pantetheine <=> ADP + Pantetheine 4'-phosphate (R02971, EC 2.7.1.33). Catalysed by type II pantothenate kinase: fbl.
  N-((R)-Pantothenoyl)-L-cysteine => (R)-4'-Phosphopantothenoyl-L-cysteine. ATP + N-((R)-Pantothenoyl)-L-cysteine <=> ADP + (R)-4'-Phosphopantothenoyl-L-cysteine (R04391, EC 2.7.1.33). Catalysed by type II pantothenate kinase: fbl.

[Modules complete in this genome]
  Pyrimidine degradation, uracil => beta-alanine, thymine => 3-aminoisobutanoate (M00046)
  Coenzyme A biosynthesis, pantothenate => CoA (M00120)
